# Aminobenzoate degradation - Gimesia benthica
KEGG pathway gim00627
Organism: Gimesia benthica (Prokaryotes > Bacteria > Planctomycetota > Gimesia)
Genes are placed on KEGG's reference pathway by orthology. The organism may not use every step.
Class: Metabolism > Xenobiotics biodegradation and metabolism

[Reactions]
Benzoyl phosphate => Benzoate. Benzoyl phosphate + H2O <=> Benzoate + Orthophosphate (R01421, EC 3.6.1.7). Catalysed by acylphosphatase: F1728_26180.
Phenol => 4-Hydroxybenzoate. 4-Hydroxybenzoate <=> Phenol + CO2 (R01238, EC 4.1.1.61). Catalysed by flavin prenyltransferase: F1728_09495.
Benzonitrile => Benzoate. Benzonitrile + 2 H2O <=> Benzoate + Ammonia (R05591, EC 3.5.5.1). Catalysed by nitrilase: F1728_20585.
Benzamide => Benzoate. Benzamide + H2O <=> Benzoate + Ammonia (R05590, EC 3.5.1.4). Catalysed by amidase: F1728_29895.
